L-lysine degradation via saccharopine pathway in Aplosporella prunicola CBS 121167

Class: Amino-acid degradation. Proteins placed by automatic annotation (unreviewed entries).

Other members. Genes: K452DRAFT_349728 (A0A6A6BKY2)
